One subsystem of EMBL GEMs Desulfovibrio bizertensis DSM 18034, a genome-scale metabolic model of Desulfovibrio bizertensis DSM 18034: 3 reactions and 2 genes.
The model file names no subsystems; reactions are grouped by the subsystem or pathway that their identifiers have in BiGG, VMH, KEGG or MetaCyc, so a group may be only a fragment of its pathway.

- ATP + CoA + Hexadecanoate (n-C16:0) -> AMP + Palmitoyl-CoA (n-C16:0CoA) + Diphosphate in the cytosol. Fatty acid  CoA ligase  hexadecanoate (EC 6.2.1.3), encoded by WP_078683407.1 or WP_078685551.1.
- ATP + CoA + Hexadecenoate (n-C16:1) -> AMP + Hexadecenoyl-CoA (n-C16:1CoA) + Diphosphate in the cytosol. Fatty acid  CoA ligase  hexadecenoate, encoded by WP_078683407.1 or WP_078685551.1.
- ATP + CoA + Octadecenoate (n-C18:1) -> AMP + Octadecenoyl-CoA (n-C18:1CoA) + Diphosphate in the cytosol. Fatty acid  CoA ligase  octadecenoate, encoded by WP_078683407.1 or WP_078685551.1.

Genes: WP_078683407.1, WP_078685551.1

Subsystem: Fatty acid activation